Organism: Pseudodesulfovibrio hydrargyri. Proteins placed by automatic annotation (unreviewed entries).

Sub-pathway: formate from formaldehyde (H(4)MPT route)
Step 3 of 5: methenyltetrahydromethanopterin cyclohydrolase (EC 3.5.4.27). Genes: mch (BerOc1_00896, A0A1J5MYL1)
  5,10-methenyl-5,6,7,8-tetrahydromethanopterin + H2O = N(5)-formyl-5,6,7,8-tetrahydromethanopterin + H(+) [RHEA:19053]
Step 4 of 5: formylmethanofuran--tetrahydromethanopterin N-formyltransferase (EC 2.3.1.101). Genes: fhcD (BerOc1_00888, A0A1J5N2P0)
  N-formylmethanofuran + 5,6,7,8-tetrahydromethanopterin + H(+) = N(5)-formyl-5,6,7,8-tetrahydromethanopterin + methanofuran [RHEA:18061]

Pathway: formaldehyde degradation (one-carbon metabolism) in Pseudodesulfovibrio hydrargyri.
